A KEGG organism pathway
Organism: Shigella flexneri NCTC1 (serotype 2a) (Prokaryotes > Bacteria > Enterobacteria > Shigella)
Derived from the reference map by orthology, which does not show that the pathway is active here.

Reaction sequence 1
Step 1: Ascorbate => L-Ascorbate 6-phosphate. Protein N(pi)-phospho-L-histidine + Ascorbate <=> Protein histidine + L-Ascorbate 6-phosphate (R07671, EC 2.7.1.194). Catalysed by ascorbate PTS system EIIA or EIIAB component: ulaC (NCTC1_04725); ascorbate PTS system EIIB component: ulaB (NCTC1_04724); ascorbate PTS system EIIC component: ulaA (NCTC1_04723).
Step 2: L-Ascorbate 6-phosphate => 3-Dehydro-L-gulonate 6-phosphate. L-Ascorbate 6-phosphate + H2O <=> 3-Dehydro-L-gulonate 6-phosphate (R07677, EC 3.1.1.-). Catalysed by L-ascorbate 6-phosphate lactonase: yjfR (NCTC1_04722).
Step 3: 3-Dehydro-L-gulonate 6-phosphate => L-Xylulose 5-phosphate. 3-Dehydro-L-gulonate 6-phosphate + H+ <=> L-Xylulose 5-phosphate + CO2 (R07125, EC 4.1.1.85). Catalysed by 3-dehydro-L-gulonate-6-phosphate decarboxylase: ulaD (NCTC1_04726).
Step 4: L-Xylulose 5-phosphate => L-Ribulose 5-phosphate. L-Ribulose 5-phosphate <=> L-Xylulose 5-phosphate (R03244, EC 5.1.3.22). Catalysed by L-ribulose-5-phosphate 3-epimerase: ulaE (NCTC1_04727).
Step 5: L-Ribulose 5-phosphate <=> D-Xylulose 5-phosphate (R05850, EC 5.1.3.4). Catalysed by L-ribulose-5-phosphate 4-epimerase: sgaE (NCTC1_04728), araD (NCTC1_00056).

Further reactions
- UDP-glucose => UDP-glucuronate. UDP-glucose + H2O + 2 NAD+ <=> UDP-glucuronate + 2 NADH + 2 H+ (R00286, EC 1.1.1.22). Catalysed by UDPglucose 6-dehydrogenase: ugd_2 (NCTC1_02298).
- beta-D-Glucuronoside => D-Glucuronate. H2O + beta-D-Glucuronoside <=> D-Glucuronate + Alcohol (R01478, EC 3.2.1.31). Catalysed by beta-glucuronidase: uidA (NCTC1_01779).
- D-Glucarate <=> 5-Dehydro-4-deoxy-D-glucarate. D-Glucarate <=> 5-Dehydro-4-deoxy-D-glucarate + H2O (R02752, EC 4.2.1.40). Catalysed by glucarate dehydratase: gudD (NCTC1_03079).
- 5-Dehydro-4-deoxy-D-glucarate <=> 2-Hydroxy-3-oxopropanoate + Pyruvate. 5-Dehydro-4-deoxy-D-glucarate <=> Pyruvate + 2-Hydroxy-3-oxopropanoate (R02754, EC 4.1.2.20). Catalysed by 2-dehydro-3-deoxyglucarate aldolase: garL_1 (NCTC1_03431).
- 2-Hydroxy-3-oxopropanoate + Pyruvate <=> 2-Dehydro-3-deoxy-D-glucarate (R03277, EC 4.1.2.20). Catalysed by 2-dehydro-3-deoxyglucarate aldolase: garL_1.
- D-Glucarate <=> 2-Dehydro-3-deoxy-D-glucarate. D-Glucarate <=> 2-Dehydro-3-deoxy-D-glucarate + H2O (R08056, EC 4.2.1.40). Catalysed by glucarate dehydratase: gudD.
- L-Galactonate => D-Tagaturonate. L-Galactonate + NAD+ <=> D-Tagaturonate + NADH + H+ (R12146, EC 1.1.1.414). Catalysed by L-galactonate 5-dehydrogenase: tdh_3 (NCTC1_04766).
- 3-Dehydro-L-gulonate <=> (4R,5S)-4,5,6-Trihydroxy-2,3-dioxohexanoate. 3-Dehydro-L-gulonate + NAD+ <=> (4R,5S)-4,5,6-Trihydroxy-2,3-dioxohexanoate + NADH + H+ (R02637, EC 1.1.1.130). Catalysed by 3-dehydro-L-gulonate 2-dehydrogenase: yiaK (NCTC1_03914).
- 3-Dehydro-L-gulonate <=> (4R,5S)-4,5,6-Trihydroxy-2,3-dioxohexanoate. 3-Dehydro-L-gulonate + NADP+ <=> (4R,5S)-4,5,6-Trihydroxy-2,3-dioxohexanoate + NADPH + H+ (R02639, EC 1.1.1.130). Catalysed by 3-dehydro-L-gulonate 2-dehydrogenase: yiaK.
- D-Galactarate <=> 5-Dehydro-4-deoxy-D-glucarate. D-Galactarate <=> 5-Dehydro-4-deoxy-D-glucarate + H2O (R05608, EC 4.2.1.42). Catalysed by galactarate dehydratase: garD (NCTC1_03434).

This pathway is Ascorbate and aldarate metabolism - Shigella flexneri NCTC1 (serotype 2a).
KEGG pathway sft00053
Class: Metabolism > Carbohydrate metabolism

Modules complete in this genome
- Ascorbate degradation, ascorbate => D-xylulose-5P (M00550)
